MapMan bin: Lipid metabolism > lipid droplet-associated activities > lipid droplet biogenesis factor (SEIPIN)
Species: Lolium perenne
Database: MapMan bin assignment (PLAZA 5.0)
Identifier: 5.9.1
Parent bin: Lipid metabolism > lipid droplet-associated activities

Genes assigned to this bin (1):
- V3.Lp_chr4_0G13162
